Ppip5k1
Organism: Mus musculus (translated from human by orthology)
Identifier: A2ARP1
Protein name: Inositol hexakisphosphate and diphosphoinositol-pentakisphosphate kinase 1

Regulation collected from pathway and interaction resources:
1. Signalling regulators without a cited paper, each activates Ppip5k1: Ifih1, Nod2, Rigi, Znfx1 [KEGG]
2. Signalling regulators without a cited paper, each inhibits Ppip5k1: Nlrp14, Nlrx1 [KEGG]